Glycosaminoglycan degradation - Eutypa lata
KEGG pathway ela00531
Organism: Eutypa lata (Eukaryotes > Fungi > Ascomycetes > Sordariomycetes)
Genes are placed on KEGG's reference pathway by orthology. The organism may not use every step.
Only part of this genome's gene assignments is listed here.
Class: Metabolism > Glycan biosynthesis and metabolism

## Keratan sulfate degradation (module M00079, partly present)
Step 1: Keratan sulfate => (Gal)2 (GlcNAc)2 (S)3. Reaction R07805.
Step 2: (Gal)2 (GlcNAc)2 (S)3 => (Gal)2 (GlcNAc)2 (S)2. Reaction R07806.
Step 3: (Gal)2 (GlcNAc)2 (S)2 => (Gal)1 (GlcNAc)2 (S)2. Reaction R07807.
Step 4: (Gal)1 (GlcNAc)2 (S)2 => (Gal)1 (GlcNAc)2 (S)1. G13073 + H2O <=> G13074 + Sulfate (R07808, EC 3.1.6.14). Catalysed by N-acetylglucosamine-6-sulfatase: UCREL1_10896, UCREL1_6012, UCREL1_711.
Step 5: (Gal)1 (GlcNAc)2 (S)1 => (Gal)1 (GlcNAc)1 (S)1. G13074 + H2O <=> G01391 + N-Acetyl-D-glucosamine (R07809, EC 3.2.1.52). Catalysed by hexosaminidase: UCREL1_10040, UCREL1_3031, UCREL1_4289.
Alternative to steps 4-5: (Gal)1 (GlcNAc)2 (S)2 => (Gal)1 (GlcNAc)1 (S)1. G13073 + H2O <=> G01391 + N-Acetyl-D-glucosamine 6-sulfate (R07810, EC 3.2.1.52). Catalysed by hexosaminidase: UCREL1_10040, UCREL1_3031, UCREL1_4289.

## Further reactions
(GlcA)2 (GlcN)1 (GlcNAc)1 (S)3 => (GlcA)2 (GlcN)1 (GlcNAc)1 (S)2. G13036 + H2O <=> G13037 + Sulfate (R07814, EC 3.10.1.1). Catalysed by N-sulfoglucosamine sulfohydrolase: UCREL1_3603.
(GlcA)1 (GlcNAc)1 (S)1 => (GlcA)1 (GlcNAc)1. G09660 + H2O <=> G02632 + Sulfate (R07819, EC 3.1.6.14). Catalysed by N-acetylglucosamine-6-sulfatase: UCREL1_10896, UCREL1_6012, UCREL1_711.
(GlcA)1 (GlcNAc)2 <=> (GlcA)1 (GlcNAc)1. G00711 + H2O <=> G10008 + N-Acetyl-D-glucosamine (R10831, EC 3.2.1.52). Catalysed by beta-N-acetylhexosaminidase: UCREL1_6233.
